Acetyl-CoA biosynthesis in Pseudoalteromonas piratica

Class: Metabolic intermediate biosynthesis. Proteins placed by automatic annotation (unreviewed entries).

Sub-pathway: acetyl-CoA from acetate
Step 1 of 2: acetate kinase (EC 2.7.2.1). Genes: ackA (OM33_09695, A0A0A7EFR8)
  acetate + ATP = acetyl phosphate + ADP [RHEA:11352]
Step 2 of 2: phosphate acetyltransferase (EC 2.3.1.8). Genes: OM33_09690 (A0A0A7EHC4)
  acetyl-CoA + phosphate = acetyl phosphate + CoA [RHEA:19521]
